Organism: Hermetia illucens. Proteins placed by automatic annotation (unreviewed entries).

Other members. Genes: HERILL_LOCUS938 (A0A7R8UB99)

Pathway: phosphatidylinositol signaling pathway (signal transduction) in Hermetia illucens.
